LPS core biosynthesis in Pseudomonas anguilliseptica

Class: Bacterial outer membrane biogenesis. Proteins placed by automatic annotation (unreviewed entries).

Member: D-glycero-beta-D-manno-heptose 1-phosphate adenylyltransferase (EC 2.7.7.70); D-glycero-beta-D-manno-heptose-7-phosphate kinase (EC 2.7.1.167). Genes: hldE (SAMN05421553_2394, A0A1H4ZIB0)
  D-glycero-beta-D-manno-heptose 1-phosphate + ATP + H(+) = ADP-D-glycero-beta-D-manno-heptose + diphosphate [RHEA:27465]
  D-glycero-beta-D-manno-heptose 7-phosphate + ATP = D-glycero-beta-D-manno-heptose 1,7-bisphosphate + ADP + H(+) [RHEA:27473]
Member: lipid IVA 3-deoxy-D-manno-octulosonic acid transferase (EC 2.4.99.12). Genes: SAMN05421553_0763 (A0A1H4S238)
  lipid IVA (E. coli) + CMP-3-deoxy-beta-D-manno-octulosonate = alpha-Kdo-(2->6)-lipid IVA (E. coli) + CMP + H(+) [RHEA:28066]
Other members. Genes: SAMN05421553_2375 (A0A1H4ZDB3)
